Exchange/demand reactions in Haemonchus contortus (part 2 of 2)
Subsystem of Haecon_GEMv08 (haecon-GEM), a genome-scale metabolic model of Haemonchus contortus. It holds 1658 reactions.

Boundary reactions, extracellular, both ways: Isolecyl-Glutaminyl-Glutamate; Isolecyl-Glycyl-Arginine; Isolecyl-Prolyl-Lysine; Isolecyl-Seryl-Arginine; Isolecyl-Tryptophanyl-Tyrosine; Leucyl-Alanyl-Arginine; Leucyl-Asparaginyl-Aspartate; Leucyl-Aspartyl-Lysine; Leucyl-Leucyl-Tryptophan; Leucyl-Proline; Leucyl-Prolyl-Arginine; Leucyl-Seryl-Tryptophan; Leucyl-Tryptophan; Leucyl-Tryptophanyl-Arginine; Leucyl-Tyrosyl-Tyrosine; Leucyl-Valine; Lysyl-Arginyl-Leucine; Lysyl-Cysteinyl-Histidine; Lysyl-Glutaminyl-Phenylalanine; Lysyl-Glutamyl-Glutamate; Lysyl-Lysyl-Lysine; Lysyl-Phenylalanyl-Isoleucine; Lysyl-Tryptophanyl-Arginine; Lysyl-Tyrosyl-Isoleucine; Lysyl-Valyl-Phenylalanine; Lysyl-Valyl-Tryptophan; Methionyl-Arginyl-Leucine; Methionyl-Asparaginyl-Tyrosine; Methionyl-Glutaminyl-Tyrosine; Methionyl-Glycyl-Arginine; Methionyl-Histidyl-Lysine; Methionyl-Methionyl-Isoleucine; Methionyl-Phenylalanyl-Arginine; Methionyl-Tryptophanyl-Phenylalanine; Phenylalanyl-Asparaginyl-Methionine; Phenylalanyl-Aspartate; Phenylalanyl-Glutaminyl-Phenylalanine; Phenylalanyl-Leucine; Phenylalanyl-Leucyl-Aspartate; Phenylalanyl-Leucyl-Histidine; Phenylalanyl-Lysyl-Alanine; Phenylalanyl-Lysyl-Proline; Phenylalanyl-Phenylalanine; Phenylalanyl-Phenylalaninyl-Asparagine; Phenylalanyl-Phenylalaninyl-Threonine; Phenylalanyl-Prolyl-Arginine; Phenylalanyl-Seryl-Tryptophan; Phenylalanyl-Threonyl-Lysine; Phenylalanyl-Tryptophanyl-Leucine; Phenylalanyl-Tyrosine; Phenylalanyl-Tyrosinyl-Glutamine; Phenylalanyl-Tyrosinyl-Lysine; Prolyl-Arginyl-Aspartate; Prolyl-Arginyl-Cysteine; Prolyl-Asparaginyl-Cysteine; Prolyl-Cysteine; Prolyl-Glutaminyl-Proline; Prolyl-Glutamatsyl-Lysine; Prolyl-Histidine; Prolyl-Histidyl-Tyrosine; Prolyl-Leucyl-Arginine; Prolyl-Lysyl-Proline; Prolyl-Phenylalanine; Prolyl-Prolyl-Arginine; Prolyl-Prolyl-Proline; Prolyl-Tryptophanyl-Lysine; Prolyl-Tryptophanyl-Threonine; Prolyl-Valyl-Glutamine; Seryl-Arginyl-Alanine; Seryl-Arginyl-Tryptophan; Seryl-Cysteinyl-Arginine; Seryl-Glycyl-Glutamate; Seryl-Lysyl-Histidine; Seryl-Phenylalanyl-Lysine; Seryl-Tryptophanyl-Histidine; Threonyl-Arginyl-Tyrosine; Threonyl-Asparaginyl-Tyrosine; Threonyl-Glutaminyl-Glutamate; Threonyl-Glutaminyl-Tyrosine; Threonyl-Histidinyl-Histidine; Threonyl-Isoleucyl-Arginine; Threonyl-Methionyl-Arginine; Threonyl-Phenylalanyl-Arginine; Threonyl-Seryl-Arginine; Threonyl-Threonyl-Arginine; Threonyl-Tyrosyl-Methionine; Tryptophanyl-Alanyl-Proline; Tryptophanyl-Arginyl-Alanine; Tryptophanyl-Aspartyl-Aspartate; Tryptophanyl-Glutaminyl-Glutamine; Tryptophanyl-Glutamyl-Glycine; Tryptophanyl-Glutamyl-Leucine; Tryptophanyl-Glutamyl-Proline; Tryptophanyl-Glutamyl-Tyrosine; Tryptophanyl-Glycyl-Leucine; Tryptophanyl-Glycyl-Phenylalanine; Tryptophanyl-Glycyl-Valine; Tryptophanyl-Histidyl-Methionine; Tryptophanyl-Isoleucyl-Lysine; Tryptophanyl-Isoleucyl-Tryptophan; Tryptophanyl-Leucyl-Valine; Tryptophanyl-Lysine; Tryptophanyl-Methionyl-Arginine; Tryptophanyl-Methionyl-Valine; Tryptophanyl-Phenylalanine; Tryptophanyl-Prolyl-Glycine; Tryptophanyl-Prolyl-Leucine; Tryptophanyl-Prolyl-Valine; Tryptophanyl-Seryl-Tyrosine; Tryptophanyl-Threonyl-Glutamate; Tryptophanyl-Threonyl-Isoleucine; Tryptophanyl-Threonyl-Tyrosine; Tryptophanyl-Tyrosyl-Glutamine; Tryptophanyl-Tyrosyl-Tyrosine; Tryptophanyl-Valyl-Aspartate; Tyrosyl-Alanine; Tyrosyl-Alaninyl-Phenylalanine; Tyrosyl-Arginyl-Glutamate; Tyrosyl-Arginyl-Serine; Tyrosyl-Aspartyl-Arginine; Tyrosyl-Cysteinyl-Glycine; Tyrosyl-Cysteinyl-Threonine; Tyrosyl-Glutamate; Tyrosyl-Leucyl-Arginine; Tyrosyl-Phenylalanyl-Tyrosine; Tyrosyl-Threonine; Tyrosyl-Tryptophanyl-Phenylalanine; Tyrosyl-Tyrosine; Tyrosyl-Valyl-Methionine; Valyl-Arginyl-Glycine; Valyl-Histidyl-Asparagine; Valyl-Leucyl-Phenylalanine; Valyl-Lysyl-Tyrosine; Valyl-Phenylalanyl-Arginine; Valyl-Prolyl-Tryptophan; Valyl-Seryl-Arginine; Valyl-Tryptophanyl-Phenylalanine; Valyl-Tryptophanyl-Valine; Valyl-Valine; Tryptophanyl-Glycyl-Aspartate; SM pool; L-Homocystine; core 4; F1alpha; D-Galactosamine; glcnac-alpha-1,4-core 1; Menaquinone-10; Menaquinone-11; Menaquinone-7; Menaquinone-9.
Boundary reactions, extracellular, both ways: de-Fuc form of PA6 (wo peptide linkage); lipoamide; N-acetylgalactosamine; N-acetylneuraminate; creatine-phosphate; cis-aconitate; azelaic acid; phosphatidate-LD-TAG pool; O-methylhippurate; glycogenin G4G4; 3alpha,7alpha-dihydroxy-5beta-cholestanate; 3alpha,7alpha,12alpha-trihydroxy-5beta-cholestanate; 5beta-cholestane-3alpha,7alpha,26-triol; 7alpha-hydroxycholest-4-en-3-one; 7alpha,12alpha-dihydroxycholest-4-en-3-one; 7-Ketolithocholate; 2-oxobutyrate; Glutarate; D-gluconic acid; fumarate; Glycylleucine; Glycyl-Phenylalanine; Glycylproline; malate; PPi; indoleacetate; NH4+; galactitol; D-glucarate; glucuronate; maltohexaose; putrescine; spermidine; xanthine; 4-hydroxybenzoate; 3,4-dihydroxyphenylacetate; Menaquinone-8; Indole; Methanethiol; phenylpyruvate; tyramine; 2-hydroxyphenylacetate; lanosterol; vanillylmandelate; glyoxalate; 2-methylbutyrylglycine; 3-methylcrotonoylglycine; isovalerylglycine; N-Acetyl-Tyrosine; Succinylacetone; Vanil-Lactate; N-Acetylvanilalanine; 2-Hydroxy-3-Methyl-Valerate; 2-Hydroxy-Isovalerate; 2-Methyl-3-Hydroxy-Butyrate; 2-Methyl-3-Hydroxy-Valerate; 3-Hydroxy-3-Methyl-Glutarate; 3-Methyl-Glutaconate; 3-Methyl-Glutarate; Propionyl-Glycine; Mevalonate-Lactone; Tiglyl Glycine; 3-Hydroxy-Glutarate; Glutaconate; 3-Hydroxyisovaleric Acid; 3-Hydroxy-Adipate; 3-Hydroxy-Sebacic Acid; 3-Hydoxy-Suberic Acid; 5-Hydroxyhexanoic Acid; 7-Hydroxy-Octanoate; Ethylmalonic Acid; Hexanoyl-Glycine; Methyl-Succinate; Suberyl-Glycine; 4-Hydroxy-Butyrate; 2-Hydroxy-Isocaproate; 2-Hydroxy-Glutarate; 7Z,10Z-Hexadecadienoic Acid; (Z,Z,Z)-7,10,13-Hexadecatrienoic Acid; Trans-Delta-2-Heptadecanoic Acid; Trans,Cis,Cis-2,11,14-Eicosatrienoic Acid; 5,8,11,14,17-Eicosapentenoic Acid; isobutyrylglycine; N-acetyl-L-cysteine; 4-coumarate; succinate semialdehyde; 15(R)-HEPE; ecgonine-methyl ester; 12-hydroxy-arachidonate; 18-hydroxy-arachidonate; squalene; 5-guanidino-2-oxopentanoate; 4-androstene-3,17-dione; dehydroepiandrosterone; 16alpha-hydroxydehydroepiandrosterone; 5alpha-androstane-3,17-dione; 5alpha-androstane-3alpha,17beta-diol; estrone; 2-hydroxyestrone; 2-hydroxyestradiol-17beta; 2-methoxyestrone; 2-methoxyestradiol-17beta; 21-hydroxyallopregnanolone; 11-deoxycortisol; 11-deoxycorticosterone; pregnenolone; allopregnanolone; 17alpha-hydroxyprogesterone; 17alpha-hydroxypregnenolone; 5alpha-pregnane-3,20-dione; cholesterol-ester-palm; pregnenolone sulfate; 17alpha-hydroxypregnenolone sulfate; 24-hydroxycholesterol; 26-hydroxycholesterol; 25-hydroxycholesterol; desmosterol; cholesterol-sulfate; 3-iodo-L-tyrosine; 3,5-diiodo-L-tyrosine; 13-cis-retinoate; 9-cis-retinoate; 2,5-dihydroxybenzoate; 3,4-dihydroxymandelate; formyl-N-acetyl-5-methoxykynurenamine; peroxynitrite; (18R)-HEPE; 5(S)-HEPE; 5,15-DiHETE; 15-deoxy-prostaglandin J2; 11-dehydro-thromboxane B2; 4-hydroxy-2-nonenal; homocysteine-thiolactone; gamma-glutamyl-cysteine; N8-acetylspermidine; 5-methoxytryptophol; melatonin; 6-hydroxymelatonin; tryptamine; picolinic acid; N-methylsalsolinol; salsolinol; uroporphyrin I; N-methylhistamine; porphobilinogen; 1,3-diaminopropane; methylamine; propane-1,2-diol; S-adenosylmethioninamine; L-xylulose.
Boundary reactions, extracellular, both ways: D-xylulose; malonic-dialdehyde; sphingosine; hexadecenoylcarnitine(9); imidazole-4-acetate; 5-hydroxytryptophol; 5,10-methylene-THF; protoporphyrin; aminoacetone; quinonoid dihydrobiopterin; sphinganine; selenomethionine; N1-acetylspermidine; calcitriol; pristanic acid; 12,13-hydroxyoctadec-9(z)-enoate; 9,10-hydroxyoctadec-12(Z)-enoate; fructose-1,6-bisphosphate; cocaine; 5-amino-2-oxopentanoic acid; Very Low Density Lipoprotein; Intermediate Density Lipoprotein; Low Density Lipoprotein; High Density Lipoprotein; apoB100; apoC1; apoC2; apoC3; apoE; Dopamine 4-O-Sulphate; Dopamine-4-O-Glucuronide; Dopamine-3-O-Glucuronide; 4-S-Glutathionyl-5,6-Dihydroxyindoline; 5-S-Cysteinyldopamine; 5-S-glutathionyl-dopamine; 6,7-dihydroxy-1,2,3,4-tetrahydroisoquinoline; 1,2-dehydrosalsolinol; GD3; glucosylceramide pool; GM3; CMP-N-acetylneuraminate; GD2; GD1a; 3,4-Dihydroxyphenylethanol; PI pool; 12(S)-HHT; 5-S-glutathionyl-L-dopa; 5-S-Cysteinylglycine Dopa; 5-S-cysteinyldopa; Galactosyl Glucosyl Ceramide; GA1; GM1alpha; GM2alpha; Ganglioside Gm1; GM1b; GD1b; GT1b; NADH; 12-Dehydrocholic acid; 12-Oxodeoxycholic acid; 12oxo-3alpha,7alpha-Dihydroxy-5beta-cholan-24-oic acid; 3-Dehydrochenodeoxychollyc acid; 7oxo-3alpha-hydroxy-5beta-cholan-24-oic acid; 3-Dehydrocholic acid; 3oxo-7alpha,12alpha-Dihydroxy-5beta-cholan-24-oic acid; 3-dehydro-Deoxycholate; 3-dehydro-Lithocholate; 7-Dehydrochenodeoxycholic acid; 7oxo-3alpha-hydroxy-5beta-cholan-24-oic acid; 7-Dehydrocholic acid; 7-Oxodeoxycholic acid; 7oxo-3alpha,12alpha-Dihydroxy-5beta-cholan-24-oic acid; Cholic acid-24glucuronide, CA-24G; Cholic acid 3-sulfate; Chenodeoxycholic acid-24glucuronide, CDCA-24G; Chenodeoxycholic acid-3glucuronide, CDCA-3G; Coprostanol; Deoxycholic acid-24glucuronide, CDA-24G; Deoxycholic acid-3glucuronide, CDA-3G; Deoxycholic acid 3-sulfate; Glycocholic acid 3-sulfate; Glycochenodeoxycholic acid 3-sulfate; Glycodeoxycholic acid 3-sulfate; Glycoursodeoxycholic acid 3-sulfate; Hyocholic acid-24glucuronide, HCA-24G; Hyocholic acid-6glucuronide, HCA-6G; Hyodeoxycholic acid-24glucuronide, HDCA-24G; Hyodeoxycholic acid-6glucuronide, HDCA-6G; Hyocholic acid; gamma-Muricholate; Isochenodeoxycholic acid; 3beta,7alpha-Dihydroxy-5beta-cholanic acid; Isochenodeoxycholic acid; 3beta,7alpha,12alpha-Trihydroxy-5beta-cholanic acid; Lithocholic acid-24glucuronide, CDCA-24G; Lithocholic acid-3glucuronide, CDCA-3G; Lithocholic acid 3-sulfate; Taurocholic acid 3-sulfate; Taurochenodeoxycholic acid 3-sulfate; Taurodeoxycholic acid 3-sulfate; Taurohyocholic acid; N-(3alpha,6alpha,7alpha-Trihydroxy-5beta-cholan-24-oyl)taurine; Tauroursodeoxycholic acid 3-sulfate; Ursocholic acid; 3alpha,7beta,12alpha-Trihydroxy-5beta-cholan-24-oic acid; 3alpha,7beta,12alpha-Trihydroxy-5beta-cholanic acid; 7beta-Hydroxyisocholic acid; 7-Epicholic acid; Ursodeoxycholic acid 3-sulfate; 12-HT or M-VI, 12-hydroxy tacrolimus; 13,31-O-Didesmethyl-tacrolimus; 13-O-desmethyl tacrolimus, 13-DMT or M-I; 1,4-Dihydroxy-midazolam; 13,15-O-didesmethyl tacrolimus; 15,31-O-Didesmethyl-tacrolimus; 15-DMT or M-III, 15-O-desmethyl tacrolimus; 1-hydroxy S-ibuprofen; 1-hydroxy S-ibuprofen-glucuronide; 1'-OH-midazolam-glucuronide; 1'-OH-midazolam; 2-hydroxy-atorvastatin-acid / ortho-hydroxy-atorvastatin acid; 2-hydroxy-atorvastatin-acyl-glucuronide; 2-hydroxy-atorvastatin-lactone / ortho-hydroxy-atorvastatin lactone; 2-hydroxy-atorvastatin-lactone-glucuronide; 2-hydroxy-R-ibuprofen; 2-hydroxy-S-ibuprofen; 2-hydroxy S-ibuprofen-glucuronide; 31-DMT or M-II, 31-O-desmethyl tacrolimus; 3'-alpha,5'beta-dihydroxy-pravastatin / 3'-alpha5'beta6'beta-trihydroxy pravastatin; 3',5'-dihydrodiol-simvastatin-lactone form; 3-hydroxy R-ibuprofen; 3-hydroxy S-ibuprofen; 3-hydroxy S-ibuprofen-glucuronide; 3''-hydroxy-lovastatin acid form; 3'-S-hydroxy-pravastatin; 3'-S-hydroxy-pravastatin-tetranor; 3'-hydroxy-simvastatin-acid form; 3-alpha-iso-pravastatin; 3-hydroxy-acetaminophen; 4-beta-OH-gliclazide; 4-hydroxy-atorvastatin-acid / para-hydroxy-atorvastatin acid; 4-hydroxy-atorvastatin-lactone / para-hydroxy-atorvastatin lactone; 4-OH-midazolam-glucuronide; 4-OH-midazolam; 3-keto-5,6,-dihydroxy-pravastatin; 5,6-epoxy-3-alpha-iso-pravastatin; 5-hydroxy-fluvastatin; 5-hydroxy-fluvastatin-glucuronide; 6-alpha-OH-gliclazide; 6-beta-OH-gliclazide; 6-beta-OH-gliclazide-glucuronide; 6'-beta-carboxy-simvastatin-acid form; 6-epipravastatin; 6'-beta-hydroxy-lovastatin lactone form; 6'-beta-hydroxy-methyl-simvastatin-acid form; 6'-beta-hydroxy simvastatin acid; 6'-exomethylene-lovastatin-acid form; 6'-exomethylene-lovastatin lactone form; 6-hydroxy-fluvastatin; 6-hydroxy-fluvastatin-glucuronide; 7-alpha-OH-gliclazide; 7-beta-OH-gliclazide; 7-beta-OH-gliclazide-glucuronide; 7-hydroxy-3-alpha-iso-pravastatin; acetaminophen/paracetamol.
Boundary reactions, extracellular, both ways: Acetaminophen glucuronide; acetaminophen-glutathione-conjugate; allopurinol; AM19 (cyclosporine); AM1A4N (cyclosporine); AM1Ac (cyclosporine); AM1A (cyclosporine); AM1AL (cyclosporine); AM1c4N9 (cyclosporine); AM1c9 (cyclosporine); AM1c (cyclosporine); AM1c-glucuronide (cyclosporine); AM1 (cyclosporine); AM4N9 (cyclosporine); AM4N (cyclosporine); AM9 (cyclosporine); atorvastatin-acid; atorvastatin-lactone; R-carboxy ibuprofen; S-carboxy ibuprofen; S-carboxy ibuprofen glucuronide; carboxy-gliclazide; cerivastatin; cerivastatin-M1; cerivastatin-M23; cerivastatin-M24; cyclosporine; cyclosporine-sulphate; cysteine-conjugate-acetaminophen; deoxy-fluvastatin-dinor; N-desisopropyl-fluvastatin; dehydro-gliclazide; desacyl dehydro-pravastatin; 31-O-Desmethyl,19-Hydroxy,37, 39-Epoxy-tacrolimus; fluvastatin; des-isopropyl-dihydro-fluvastatin-tetranor; des-isopropyl-dihydro-fluvastatin-tetranor-glucuronide; glucuronide-conjugate of 3-methoxy-acetaminophen; Gliclazide; glucuronide-thiomethyl-acetaminophen conjugate; ibuprofen-R; ibuprofen-S; ibuprofen acyl glucuronide; 3'-hydroxy-iso-delta-4',5'-hydroxy acid form of lovastatin; Losartan-E3174/ losartan-M6; Losartan; Losartan-N1-glucuronide; Losartan-M1; Losartan-M2; Losartan-M4 (glucuronide derivative); Losartan-M5; Losartan-N2-glucuronide / Losartan-M7; lovastatin lactone form; Midazolam; Midazolam-glucuronide; acetaminophen-mercapturate-conjugate/N-acetyl-cysteine-acetaminophen; Methyl-hydroxy-gliclazide; N-desmethyl-rosuvastatin; acid metabolite of nifedipine; lactone form of nifedipine; Nitropyridine metabolite of nifedipine; hydroxy metabolite of nifedipine; oxypurinol; oxypurinol-1-riboside; oxypurinol-7-riboside; des-isoproylpropionic-acid-fluvastatin; pitavastatin; pitavastatin-lactone; pitavastatin-M3; pravastatin; pravastatin glucuronide; rosuvastatin; rosuvastatin-5S-lactone; sulphate-conjugate-3-methoxy-acetaminophen; simvastatin lactone form; simvastatin dihydroxy acid form; sulphate-conjugate of thiomethyl-acetaminophen; sulphate-conjugate-acetaminophen; Tacrolimus; taurine conjugate of S-ibuprofen; threo-isomer of fluvastain; trans-lactone-fluvastatin; Torasemide; Torasemide-M1; Torasemide-M3; Torasemide-M5; triol metabolite of pravastatin; thiomethyl-sulphoxide-acetaminophen-glucuronide; thiomethyl-sulphoxide-acetaminophen-sulphate; 1-alpha,25-dihydroxyvitamin D2; 2-arachidonoylglycerol; TAG-chylomicron pool; 1,2-diacylglycerol-chylomicron pool; fatty acid-chylomicron pool; 1-acylglycerol-chylomicron pool; 1,2-diacylglycerol-VLDL pool; fatty acid-VLDL pool; 1-acylglycerol-VLDL pool; fatty acid-uptake pool; (10Z)-heptadecenoic acid; (11Z,14Z)-eicosadienoic acid; (11Z,14Z,17Z)-eicosatrienoic acid; (13Z)-eicosenoic acid; (13Z)-octadecenoic acid; (13Z,16Z)-docosadienoic acid; (7Z)-octadecenoic acid; (7Z)-tetradecenoic acid; 10,13,16,19-docosatetraenoic acid; 10,13,16-docosatriynoic acid; 12,15,18,21-tetracosatetraenoic acid; 13,16,19-docosatrienoic acid; 7-palmitoleic acid; 8,11-eicosadienoic acid; 9-eicosenoic acid; 9-heptadecylenic acid; cis-cetoleic acid; heneicosanoic acid; mead acid; nonadecylic acid; physeteric acid; tricosanoic acid; tridecylic acid; ximenic acid; bile-PC pool; retinyl palmitate; Li+; guanidine; metformin; quinidine; Mg2+; Cu2+; cimetidine; biomass; chenodiol; LacCer pool; Chylomicron Lipoprotein; steroids; xenobiotics; arachidonate derivatives; 1,2-diacylglycerol-LD-PC pool; N-formyl-L-glutamate; alpha-muricholic acid; beta-muricholic acid; dehydrocholic acid; tauro-alpha-muricholic acid; omega-muricholic acid; taurohyocholic acid; glycohyocholic acid; glycohyodeoxycholic acid; glycodehydrocholic acid.
Boundary reactions, extracellular, both ways: hyocholic acid; tauro-omega-muricholic acid; tauro-beta-muricholic acid; murideoxycholic acid; taurodehydrocholic acid; tauro-hyodeoxycholic acid; (2R)-pristanic acid; (3S)-phytanic acid.